Folate transport and metabolism - Streptomyces violascens
KEGG pathway svio04981
Organism: Streptomyces violascens (Prokaryotes > Bacteria > Actinomycetota > Streptomyces)
Derived from the reference map by orthology, which does not show that the pathway is active here.
Class: Organismal Systems > Digestive system

[Genes]
  HWN34_11350: 5-formyltetrahydrofolate cyclo-ligase [K01934; EC 6.3.3.2]
  HWN34_07480: serine hydroxymethyltransferase [K00600; EC 2.1.2.1]
  mmuM (HWN34_04200): homocysteine S-methyltransferase [K00547; EC 2.1.1.10]
  metH (HWN34_26120): methionine synthase [K00548; EC 2.1.1.13]
